One subsystem of EMBL GEMs Sorangium cellulosum So ce56 So ce 56, a genome-scale metabolic model of Sorangium cellulosum So ce56 So ce 56: 5 reactions and 7 genes.
The model file names no subsystems; reactions are grouped by the subsystem or pathway that their identifiers have in BiGG, VMH, KEGG or MetaCyc, so a group may be only a fragment of its pathway.

reaction | equation | compartment | EC | gene rule | PMID
Glutamine synthetase | ATP + L-Glutamate + Ammonium => ADP + L-Glutamine + H+ + Phosphate | cytosol | 6.3.1.2 | WP_012239818.1 | -
Glutamate synthase (NADPH) | 2-Oxoglutarate + L-Glutamine + H+ + Nicotinamide adenine dinucleotide phosphate - reduced => 2 L-Glutamate + Nicotinamide adenine dinucleotide phosphate | cytosol | 1.4.1.13 | WP_012237691.1 and WP_012237692.1 | -
Glutamate Decarboxylase | L-Glutamate + H+ => 4-Aminobutanoate + CO2 | cytosol | 4.1.1.15 | WP_012237201.1 | -
Glutamate dehydrogenase  NAD | L-Glutamate + H2O + Nicotinamide adenine dinucleotide => 2-Oxoglutarate + H+ + Nicotinamide adenine dinucleotide - reduced + Ammonium | cytosol | 1.4.1.4 | WP_012236937.1 or WP_012238816.1 | -
Glutamate dehydrogenase (NADP) | L-Glutamate + H2O + Nicotinamide adenine dinucleotide phosphate <=> 2-Oxoglutarate + H+ + Nicotinamide adenine dinucleotide phosphate - reduced + Ammonium | cytosol | 1.4.1.4 | WP_012238816.1 or WP_012241717.1 | -

Genes: WP_012239818.1, WP_012237201.1, WP_012236937.1, WP_012238816.1, WP_012241717.1, WP_012237691.1, WP_012237692.1

Subsystem: Glutamate metabolism